A KEGG organism pathway
Organism: Gemella haemolysans (Prokaryotes > Bacteria > Bacilli > Gemella)
The steps and any description are KEGG's general ones. This genome's genes are matched to them by orthology.
Only part of this genome's gene assignments is listed here.

Reaction sequence 1:
1. Pantothenate => D-4'-Phosphopantothenate. ATP + Pantothenate <=> ADP + D-4'-Phosphopantothenate (R03018, EC 2.7.1.33). Catalysed by type III pantothenate kinase: coaX (NCTC10459_01521).
2. D-4'-Phosphopantothenate => (R)-4'-Phosphopantothenoyl-L-cysteine. CTP + D-4'-Phosphopantothenate + L-Cysteine <=> CMP + Diphosphate + (R)-4'-Phosphopantothenoyl-L-cysteine (R04231, EC 6.3.2.5). Catalysed by phosphopantothenoylcysteine decarboxylase / phosphopantothenate---cysteine ligase: coaBC (NCTC10459_00862).
3. (R)-4'-Phosphopantothenoyl-L-cysteine => Pantetheine 4'-phosphate. (R)-4'-Phosphopantothenoyl-L-cysteine <=> Pantetheine 4'-phosphate + CO2 (R03269, EC 4.1.1.36). Catalysed by phosphopantothenoylcysteine decarboxylase / phosphopantothenate---cysteine ligase: coaBC.
4. Pantetheine 4'-phosphate <=> Dephospho-CoA. ATP + Pantetheine 4'-phosphate <=> Diphosphate + Dephospho-CoA (R03035, EC 2.7.7.3). Catalysed by pantetheine-phosphate adenylyltransferase: coaD (NCTC10459_01215).
5. Dephospho-CoA => CoA. ATP + Dephospho-CoA <=> ADP + CoA (R00130, EC 2.7.1.24). Catalysed by dephospho-CoA kinase: coaE (NCTC10459_00683).

Further reactions:
- 2-Dehydropantoate <=> (R)-Pantoate. (R)-Pantoate + NADP+ <=> 2-Dehydropantoate + NADPH + H+ (R02472, EC 1.1.1.169). Catalysed by 2-dehydropantoate 2-reductase: panE (NCTC10459_00657).
- L-Valine <=> 3-Methyl-2-oxobutanoic acid. L-Valine + 2-Oxoglutarate <=> 3-Methyl-2-oxobutanoic acid + L-Glutamate (R01214, EC 2.6.1.42). Catalysed by branched-chain amino acid aminotransferase: ilvK (NCTC10459_00716).
- CoA + Apo-[acyl-carrier protein] => Acyl-carrier protein + Adenosine 3',5'-bisphosphate. CoA + Apo-[acyl-carrier protein] <=> Adenosine 3',5'-bisphosphate + Acyl-carrier protein (R01625, EC 2.7.8.7). Catalysed by holo-[acyl-carrier protein] synthase: acpS (NCTC10459_00753).
- Pantetheine => Pantetheine 4'-phosphate. ATP + Pantetheine <=> ADP + Pantetheine 4'-phosphate (R02971, EC 2.7.1.33). Catalysed by type III pantothenate kinase: coaX.
- N-((R)-Pantothenoyl)-L-cysteine => (R)-4'-Phosphopantothenoyl-L-cysteine. ATP + N-((R)-Pantothenoyl)-L-cysteine <=> ADP + (R)-4'-Phosphopantothenoyl-L-cysteine (R04391, EC 2.7.1.33). Catalysed by type III pantothenate kinase: coaX.

The pathway described above: Pantothenate and CoA biosynthesis - Gemella haemolysans
KEGG pathway gha00770
Class: Metabolism > Metabolism of cofactors and vitamins

Modules complete in this genome:
- Coenzyme A biosynthesis, pantothenate => CoA (M00120)
